L-proline degradation into L-glutamate in Agarivorans albus MKT 106

Class: Amino-acid degradation. Proteins placed by automatic annotation (unreviewed entries).

Sub-pathway: L-glutamate from L-proline
Step 2 of 2: L-glutamate gamma-semialdehyde dehydrogenase (EC 1.2.1.88); proline dehydrogenase (EC 1.5.5.2). Genes: AALB_3134 (R9PNX3)
  L-glutamate 5-semialdehyde + NAD(+) + H2O = L-glutamate + NADH + 2 H(+) [RHEA:30235]
  L-proline + a quinone = (S)-1-pyrroline-5-carboxylate + a quinol + H(+) [RHEA:23784]
